Gut microbiome atlas model msp_0749: Histidine metabolism
Organism: unclassified Sutterella (metagenomic species pangenome msp_0749)
6 reactions.
The model file names no subsystems; reactions are grouped by the subsystem or pathway that their identifiers have in BiGG, VMH, KEGG or MetaCyc, so a group may be only a fragment of its pathway.

1. Nalpha-(beta-alanyl)-L-histidine hydrolase, EC 3.4.13.3, 3.4.13.20
   H2O + Carnosine ⇌ beta-Alanine + L-Histidine  (cytosol)

2. L-Histidinol-phosphate phosphohydrolase, EC 3.1.3.15
   H2O + L-histidinol-phosphate → Phosphate + H+ + L-Histidinol  (cytosol)

3. 5-Amino-2-oxopentanoate:2-oxoglutarate aminotransferase, EC 2.6.1.9
   2-Oxoglutarate + L-histidinol-phosphate ⇌ L-Glutamate + imidazole acetol-phosphate  (cytosol)

4. Imidazole acetaldehyde:NAD+ oxidoreductase, EC 1.2.1.3
   H2O + NAD + Imidazole acetaldehyde → NADH + 2 H+ + 4-Imidazoleacetate  (cytosol)

5. N-(5'-Phospho-D-ribosylformimino)-5-amino-1-, EC 5.3.1.16
   phosphoribosylformiminoaicar-phosphate ⇌ phosphoribulosylformimino-AICAR-phosphate  (cytosol)

6. Imidazole-glycerol-3-phosphate synthase, EC 2.4.2.-, 4.1.3.-, 4.3.2.10
   L-Glutamine + phosphoribulosylformimino-AICAR-phosphate → L-Glutamate + H+ + D-erythro-imidazol-glycerol-phosphate + AICAR  (cytosol)